A KEGG organism pathway
Organism: Tardiphaga robiniae (Prokaryotes > Bacteria > Alphaproteobacteria > Tardiphaga)
Genes are placed on KEGG's reference pathway by orthology. The organism may not use every step.

## Reaction sequence 1 (genes listed for only part of it)
1) Sulfur-carrier protein => Adenylyl-[sulfur-carrier protein]. Reaction R07459. No gene is listed for this step.
2) Adenylyl-[sulfur-carrier protein] => Thiocarboxy-[sulfur-carrier protein]. Reaction R07461. No gene is listed for this step.
3) New starting compound: Glycine => Iminoglycine. Glycine + Oxygen <=> Iminoglycine + Hydrogen peroxide (R07463, EC 1.4.3.19). Catalysed by glycine oxidase: HB776_01985.
4) 1-Deoxy-D-xylulose 5-phosphate + Iminoglycine + Thiocarboxy-[sulfur-carrier protein] => 2-[(2R,5Z)-2-Carboxy-4-methylthiazol-5(2H)-ylidene]ethyl phosphate. 1-Deoxy-D-xylulose 5-phosphate + Iminoglycine + Thiocarboxy-[sulfur-carrier protein] <=> 2-[(2R,5Z)-2-Carboxy-4-methylthiazol-5(2H)-ylidene]ethyl phosphate + Sulfur-carrier protein + 2 H2O (R10247, EC 2.8.1.10). Catalysed by thiazole synthase: HB776_01975.
5) 2-[(2R,5Z)-2-Carboxy-4-methylthiazol-5(2H)-ylidene]ethyl phosphate => 2-(2-Carboxy-4-methylthiazol-5-yl)ethyl phosphate. Reaction R09977. No gene is listed for this step.
6) New starting compound: Aminoimidazole ribotide => 4-Amino-2-methyl-5-(phosphooxymethyl)pyrimidine. Aminoimidazole ribotide + S-Adenosyl-L-methionine <=> 4-Amino-2-methyl-5-(phosphooxymethyl)pyrimidine + 5'-Deoxyadenosine + L-Methionine + Formate + CO (R03472, EC 4.1.99.17). Catalysed by phosphomethylpyrimidine synthase: thiC (HB776_01965).
7) 4-Amino-2-methyl-5-(phosphooxymethyl)pyrimidine => 4-Amino-5-hydroxymethyl-2-methylpyrimidine diphosphate. ATP + 4-Amino-2-methyl-5-(phosphooxymethyl)pyrimidine <=> ADP + 4-Amino-5-hydroxymethyl-2-methylpyrimidine diphosphate (R04509, EC 2.7.4.7). Catalysed by hydroxymethylpyrimidine/phosphomethylpyrimidine kinase: thiD (HB776_14655).
8) 4-Amino-5-hydroxymethyl-2-methylpyrimidine diphosphate + 2-(2-Carboxy-4-methylthiazol-5-yl)ethyl phosphate => Thiamin monophosphate. 4-Amino-5-hydroxymethyl-2-methylpyrimidine diphosphate + 2-(2-Carboxy-4-methylthiazol-5-yl)ethyl phosphate <=> Thiamin monophosphate + Diphosphate + CO2 (R10712, EC 2.5.1.3). Catalysed by thiamine-phosphate pyrophosphorylase: HB776_01970, HB776_15690.
9) Thiamin monophosphate => Thiamin diphosphate. ATP + Thiamin monophosphate <=> ADP + Thiamin diphosphate (R00617, EC 2.7.4.16). Catalysed by thiamine-monophosphate kinase: thiL (HB776_10880).

## Reaction sequence 2 (genes listed for only part of it)
1) 5-(2-Hydroxyethyl)-4-methylthiazole => 4-Methyl-5-(2-phosphooxyethyl)thiazole. Reaction R04448. No gene is listed for this step.
2) New starting compound: 4-Amino-5-hydroxymethyl-2-methylpyrimidine => 4-Amino-2-methyl-5-(phosphooxymethyl)pyrimidine. ATP + 4-Amino-5-hydroxymethyl-2-methylpyrimidine <=> ADP + 4-Amino-2-methyl-5-(phosphooxymethyl)pyrimidine (R03471, EC 2.7.1.49). Catalysed by hydroxymethylpyrimidine/phosphomethylpyrimidine kinase: thiD.
3) 4-Amino-2-methyl-5-(phosphooxymethyl)pyrimidine => 4-Amino-5-hydroxymethyl-2-methylpyrimidine diphosphate. Reaction R04509 (thiD), as in step 7 of reaction sequence 1.
4) 4-Amino-5-hydroxymethyl-2-methylpyrimidine diphosphate + 4-Methyl-5-(2-phosphooxyethyl)thiazole => Thiamin monophosphate. 4-Amino-5-hydroxymethyl-2-methylpyrimidine diphosphate + 4-Methyl-5-(2-phosphooxyethyl)thiazole <=> Diphosphate + Thiamin monophosphate (R03223, EC 2.5.1.3). Catalysed by thiamine-phosphate pyrophosphorylase: HB776_01970, HB776_15690.

## Further reactions
- Thiamin monophosphate => Thiamine. Thiamin monophosphate + H2O <=> Thiamine + Orthophosphate (R02135, EC 3.1.3.1). Catalysed by alkaline phosphatase: HB776_25165.
- Thiamin diphosphate => Thiamin triphosphate. Thiamin diphosphate + ADP <=> Thiamin triphosphate + AMP (R11319, EC 2.7.4.3). Catalysed by adenylate kinase: HB776_11760.
- Thiamine => 4-Amino-5-hydroxymethyl-2-methylpyrimidine + 5-(2-Hydroxyethyl)-4-methylthiazole. Thiamine + H2O <=> 4-Amino-5-hydroxymethyl-2-methylpyrimidine + 5-(2-Hydroxyethyl)-4-methylthiazole + H+ (R02133, EC 3.5.99.2). Catalysed by thiaminase (transcriptional activator TenA): HB776_10700.
- 4-Amino-5-aminomethyl-2-methylpyrimidine => 4-Amino-5-hydroxymethyl-2-methylpyrimidine. 4-Amino-5-aminomethyl-2-methylpyrimidine + H2O <=> 4-Amino-5-hydroxymethyl-2-methylpyrimidine + Ammonia (R09993, EC 3.5.99.2). Catalysed by thiaminase (transcriptional activator TenA): HB776_10700.
- D-Glyceraldehyde 3-phosphate + Pyruvate => 1-Deoxy-D-xylulose 5-phosphate. Pyruvate + D-Glyceraldehyde 3-phosphate <=> 1-Deoxy-D-xylulose 5-phosphate + CO2 (R05636, EC 2.2.1.7). Catalysed by 1-deoxy-D-xylulose-5-phosphate synthase: dxs (HB776_18960).
- [Enzyme]-cysteine + L-Cysteine => [Enzyme]-S-sulfanylcysteine. [Enzyme]-cysteine + L-Cysteine <=> [Enzyme]-S-sulfanylcysteine + L-Alanine (R07460, EC 2.8.1.7). Catalysed by cysteine desulfurase: HB776_08800.

## Compounds on the reference map, across all species
NAD+; Pyridoxal phosphate; Pyruvate; Glycine; Thiamin diphosphate; L-Tyrosine; L-Cysteine; D-Glyceraldehyde 3-phosphate; Thiamine; Thiamin monophosphate; 4-Amino-5-hydroxymethyl-2-methylpyrimidine; Thiamine acetic acid; Thiamin triphosphate; Aminoimidazole ribotide; 5-(2-Hydroxyethyl)-4-methylthiazole; 4-Methyl-5-(2-phosphooxyethyl)thiazole; 4-Amino-2-methyl-5-(phosphooxymethyl)pyrimidine; 4-Amino-5-hydroxymethyl-2-methylpyrimidine diphosphate; Thiamine aldehyde; 1-Deoxy-D-xylulose 5-phosphate; Iminoglycine; Sulfur-carrier protein; [Enzyme]-cysteine; [Enzyme]-S-sulfanylcysteine; Adenylyl-[sulfur-carrier protein]; Thiocarboxy-[sulfur-carrier protein]; N-Formyl-4-amino-5-aminomethyl-2-methylpyrimidine; 2-[(2R,5Z)-2-Carboxy-4-methylthiazol-5(2H)-ylidene]ethyl phosphate; 2-(2-Carboxy-4-methylthiazol-5-yl)ethyl phosphate; 4-Amino-5-aminomethyl-2-methylpyrimidine; ADP-5-ethyl-4-methylthiazole-2-carboxylate

Name of this pathway: Thiamine metabolism - Tardiphaga robiniae
KEGG pathway trb00730
Class: Metabolism > Metabolism of cofactors and vitamins

## Related pathways
- Glycolysis / Gluconeogenesis; Purine metabolism; Glycine, serine and threonine metabolism; Cysteine and methionine metabolism; Phenylalanine, tyrosine and tryptophan biosynthesis; Vitamin B6 metabolism
